Glycosylphosphatidylinositol-anchor biosynthesis in Pyrus ussuriensis x Pyrus communis

Class: Glycolipid biosynthesis. Proteins placed by automatic annotation (unreviewed entries).

Other members. Genes: D8674_041596 (A0A5N5F7H7), D8674_009403 (A0A5N5FD13), D8674_003142 (A0A5N5FGQ7), D8674_003637 (A0A5N5FN43), D8674_007226 (A0A5N5FWL6), D8674_007248 (A0A5N5G183), D8674_042360 (A0A5N5GLG8), D8674_013408 (A0A5N5GPR8), D8674_023000 (A0A5N5GRY7), D8674_024821 (A0A5N5H3Z9), D8674_024851 (A0A5N5H427), D8674_023583 (A0A5N5H5E1), D8674_041601 (A0A5N5H6X4), D8674_017719 (A0A5N5HDI8), D8674_009167 (A0A5N5HVT3), D8674_028523 (A0A5N5HWH3), D8674_009190 (A0A5N5HZQ3), D8674_028907 (A0A5N5I4W3), D8674_025652 (A0A5N5I5Q4), D8674_026854 (A0A5N5IFC7), D8674_026828 (A0A5N5IMQ2)
